UDP-alpha-D-xylose biosynthesis in Alteraurantiacibacter buctensis

Class: Nucleotide-sugar biosynthesis. Proteins placed by automatic annotation (unreviewed entries).

Other members. Genes: GRI99_08125 (A0A844YXA7)
